# RNA processing > organelle machinery > plastidial mRNA stabilisation > ribonucleoprotein (CP33a)

Organism: Oryza alta
Source: MapMan bin assignment (PLAZA 5.0)

Genes assigned to this bin (2):
- GWHGAZTO042106
- GWHGAZTO089794

Identifier: 16.11.2.3
Parent bin: RNA processing > organelle machinery > plastidial mRNA stabilisation
